Organism: Brachypodium distachyon
Source: MapMan bin assignment (PLAZA 5.0)

Component (4):
- LOC100828996 (uncharacterized LOC100828996)
- LOC100835205 (BRCA1-associated RING domain protein 1)
- LOC100842545 (protein BREAST CANCER SUSCEPTIBILITY 1 homolog)
- LOC100842826 (BRCA1-associated RING domain protein 1)

MapMan bin: DNA damage response > homologous recombination repair (HR) > BRCA1-BARD1 DNA-damage response heterodimer
Identifier: 14.3.1
Parent bin: DNA damage response > homologous recombination repair (HR)
Child terms with annotated genes: DNA damage response > homologous recombination repair (HR) > BRCA1-BARD1 DNA-damage response heterodimer > component BRCA1/BARD1 (4)
